Gut microbiome atlas model msp_1818: Biosynthesis of unsaturated fatty acids
Organism: unclassified Saccharopolyspora (metagenomic species pangenome msp_1818)
6 reactions.
The model file names no subsystems; reactions are grouped by the subsystem or pathway that their identifiers have in BiGG, VMH, KEGG or MetaCyc, so a group may be only a fragment of its pathway.

- NADPH + H+ + 3-Oxostearoyl-CoA -> NADP + 3-Hydroxystearoyl-CoA in the cytosol. rxn07573 (EC 1.1.1.-), no gene assigned.
- FADH2 + (2E,6Z,9Z,12Z,15Z,18Z,21Z)-Tetracosahepta-2,6,9,12,15,18,21-enoyl- CoA -> FAD + (6Z,9Z,12Z,15Z,18Z,21Z)-Tetracosahexaenoyl-CoA in the cytosol. rxn07724 (EC 1.3.3.6), no gene assigned.
- H2O + (2E,6Z,9Z,12Z,15Z,18Z,21Z)-Tetracosahepta-2,6,9,12,15,18,21-enoyl- CoA -> (6Z,9Z,12Z,15Z,18Z,21Z)-3-Hydroxytetracosahexa-6,9,12,15,18,21- enoyl-CoA in the cytosol. rxn07725 (EC 4.2.1.-), no gene assigned.
- FADH2 + (2E,6Z,9Z,12Z,15Z,18Z)-Tetracosahexa-2,6,9,12,15,18-enoyl-CoA -> FAD + (6Z,9Z,12Z,15Z,18Z)-Tetracosapentaenoyl-CoA in the cytosol. rxn07740 (EC 1.3.3.6), no gene assigned.
- H2O + (2E,6Z,9Z,12Z,15Z,18Z)-Tetracosahexa-2,6,9,12,15,18-enoyl-CoA -> (6Z,9Z,12Z,15Z,18Z)-3-Hydroxytetracosapenta-6,9,12,15,18-enoyl-CoA in the cytosol. rxn07741 (EC 4.2.1.-), no gene assigned.
- O2 + 2 H+ + strcoa + 2 Ferrocytochrome b5 -> 2 H2O + Oleoyl-CoA + 2 Ferricytochrome b5 in the cytosol. steroyl-CoA,hydrogen-donor:oxygen oxidoreductase (EC 1.14.19.1), no gene assigned.